Pathway: Inositol phosphate metabolism - Actinomycetospora sp. NBC_00405
KEGG pathway acty00562
Organism: Actinomycetospora sp. NBC_00405 (Prokaryotes > Bacteria > Actinomycetota > Actinomycetospora)
Genes are placed on KEGG's reference pathway by orthology. The organism may not use every step.
Class: Metabolism > Carbohydrate metabolism

Reactions
- 1D-myo-Inositol 3-phosphate => myo-Inositol. 1D-myo-Inositol 3-phosphate + H2O <=> myo-Inositol + Orthophosphate (R01187, EC 3.1.3.25). Catalysed by myo-inositol-1(or 4)-monophosphatase: OG774_09535, OG774_21230.
- Inositol 1-phosphate => myo-Inositol. Inositol 1-phosphate + H2O <=> myo-Inositol + Orthophosphate (R01185, EC 3.1.3.25). Catalysed by myo-inositol-1(or 4)-monophosphatase: OG774_09535, OG774_21230.
- myo-Inositol <=> 2,4,6/3,5-Pentahydroxycyclohexanone. myo-Inositol + NAD+ <=> 2,4,6/3,5-Pentahydroxycyclohexanone + NADH + H+ (R01183, EC 1.1.1.18). Catalysed by myo-inositol 2-dehydrogenase / D-chiro-inositol 1-dehydrogenase: OG774_06810.
- 2,4,6/3,5-Pentahydroxycyclohexanone <=> 3D-3,5/4-Trihydroxycyclohexane-1,2-dione. 2,4,6/3,5-Pentahydroxycyclohexanone <=> 3D-3,5/4-Trihydroxycyclohexane-1,2-dione + H2O (R02782, EC 4.2.1.44). Catalysed by inosose dehydratase: OG774_06815.
- 3D-3,5/4-Trihydroxycyclohexane-1,2-dione => 5-Deoxy-D-glucuronate. 3D-3,5/4-Trihydroxycyclohexane-1,2-dione + H2O <=> 5-Deoxy-D-glucuronate (R08603, EC 3.7.1.22). Catalysed by 3D-(3,5/4)-trihydroxycyclohexane-1,2-dione acylhydrolase (decyclizing): iolD (OG774_06820).
- 5-Deoxy-D-glucuronate <=> 2-Deoxy-5-keto-D-gluconic acid (R08503, EC 5.3.1.30). Catalysed by 5-deoxy-glucuronate isomerase: iolB (OG774_06825).
- 2-Deoxy-5-keto-D-gluconic acid => 2-Deoxy-5-keto-D-gluconic acid 6-phosphate. 2-Deoxy-5-keto-D-gluconic acid + ATP <=> 2-Deoxy-5-keto-D-gluconic acid 6-phosphate + ADP (R05661, EC 2.7.1.92). Catalysed by 5-dehydro-2-deoxygluconokinase: iolC (OG774_06835).
- 3-Oxopropanoate => Acetyl-CoA. 3-Oxopropanoate + CoA + NAD+ <=> Acetyl-CoA + CO2 + NADH + H+ (R00705, EC 1.2.1.18, 1.2.1.27). Catalysed by malonate-semialdehyde dehydrogenase (acetylating) / methylmalonate-semialdehyde dehydrogenase: OG774_06800, OG774_28080.
- 3-Oxopropanoate => Acetyl-CoA. 3-Oxopropanoate + CoA + NADP+ <=> Acetyl-CoA + CO2 + NADPH + H+ (R00706, EC 1.2.1.18). Catalysed by malonate-semialdehyde dehydrogenase (acetylating) / methylmalonate-semialdehyde dehydrogenase: OG774_06800, OG774_28080.
- Glycerone phosphate => D-Glyceraldehyde 3-phosphate. D-Glyceraldehyde 3-phosphate <=> Glycerone phosphate (R01015, EC 5.3.1.1). Catalysed by triosephosphate isomerase (TIM): tpiA (OG774_05740).
- myo-Inositol 4-phosphate => myo-Inositol. myo-Inositol 4-phosphate + H2O <=> myo-Inositol + Orthophosphate (R01186, EC 3.1.3.25). Catalysed by myo-inositol-1(or 4)-monophosphatase: OG774_09535, OG774_21230.
- D-Glucose 6-phosphate <=> 1D-myo-Inositol 3-phosphate (R07324, EC 5.5.1.4). Catalysed by myo-inositol-1-phosphate synthase: OG774_13420, OG774_20745.
- 1D-chiro-Inositol <=> 1-Keto-D-chiro-inositol. 1D-chiro-Inositol + NAD+ <=> 1-Keto-D-chiro-inositol + NADH + H+ (R09951, EC 1.1.1.369). Catalysed by myo-inositol 2-dehydrogenase / D-chiro-inositol 1-dehydrogenase: OG774_06810.
